Pyridoxal 5'-phosphate salvage in Hymenobacter jejuensis

Class: Cofactor metabolism. Proteins placed by automatic annotation (unreviewed entries).

Sub-pathway: pyridoxal 5'-phosphate from pyridoxine 5'-phosphate
Step 1 of 1: pyridoxal 5'-phosphate synthase (EC 1.4.3.5). Genes: pdxH (FHG12_18420, A0A5B8A3D9)
  pyridoxine 5'-phosphate + O2 = pyridoxal 5'-phosphate + H2O2 [RHEA:15149]
  pyridoxamine 5'-phosphate + O2 + H2O = pyridoxal 5'-phosphate + H2O2 + NH4(+) [RHEA:15817]
